Starch and sucrose metabolism in Rickettsia philipii (strain 364D)
Subsystem of Path2Models BMID000000140990, a genome-scale metabolic model of Rickettsia philipii (strain 364D). It holds 4 reactions and 2 genes.
The model assigns no subsystems; reactions are grouped by the KEGG pathway of their KEGG reaction, so a group may be only a fragment of its pathway. Arrows are two-way because the pipeline did not curate directions.

reaction | equation | compartment | EC | gene rule | PMID
cellobiose glucohydrolase | H2O + cellobiose ⇌ 2 beta-D-glucose | intracellular | 3.2.1.21 | RSA_06065 | -
1,4-beta-D-Glucan glucohydrolase | H2O + Cellulose ⇌ beta-D-glucose + Cellulose | intracellular | 3.2.1.21 | RSA_06065 | -
D-Glucoside glucohydrolase | H2O + D-glucoside ⇌ a primary alcohol + alpha-D-glucose | intracellular | 3.2.1.21 | RSA_06065 | -
UDP-glucose:NAD+ 6-oxidoreductase | H2O + UDP-D-glucose(2-) + 2 NAD(+) ⇌ 3 H(+) + 2 NADH(2-) + UDP-alpha-D-glucuronate(3-) | intracellular | 1.1.1.22 | RSA_06670 | -